Nutrient uptake > phosphorus assimilation > phosphate uptake
Setaria italica, MapMan bin assignment (PLAZA 5.0)

Identifier: 25.3.2
Parent bin: Nutrient uptake > phosphorus assimilation
Child terms with annotated genes: Nutrient uptake > phosphorus assimilation > phosphate uptake > phosphate transporter (PHT1) (14); Nutrient uptake > phosphorus assimilation > phosphate uptake > phosphate transporter (PHO1) (3); Nutrient uptake > phosphorus assimilation > phosphate uptake > phosphate transporter trafficking factor (PHF1) (2)

Nutrient uptake > phosphorus assimilation > phosphate uptake > phosphate transporter (PHT1) (14):
- Seita.6G012100
- Seita.9G538600
- Seita.6G253400
- Seita.5G250400
- Seita.9G238300
- Seita.2G112600
- Seita.9G548500
- Seita.4G140700
- Seita.9G538500
- Seita.7G032900
- Seita.7G033100
- Seita.4G276500
- Seita.7G033300
- Seita.9G238400

Nutrient uptake > phosphorus assimilation > phosphate uptake > phosphate transporter (PHO1) (3):
Seita.1G360400, Seita.4G146300, Seita.5G073800

Nutrient uptake > phosphorus assimilation > phosphate uptake > phosphate transporter trafficking factor (PHF1) (2):
Seita.2G065200, Seita.9G052300
